Aeromonas_bestiarum_S12_bc12__testmultiplegenomes_RAST_fbamodel_SEED_model (TheMEMOLab/SalmonMicrobialGenomeAtlas_SMGA): Exchange and demand reactions
Organism: Aeromonas bestiarum
122 reactions.

Boundary reactions, extracellular_0, both ways: H+; Fumarate; Ornithine; Galactose; Succinate; L-methionine R-oxide; Pb; PPi; Salicin; L-Proline; Na+; Cd2+; Cbl; L-Lysine; Cadaverine; GLUM; D-Fructose; L-Glutamate; Ca2+; Cu2+; Glycerol-3-phosphate; L-Leucine; D-Mannitol; Cys-Gly; NH3; L-Arginine; Ni2+; Maltose; K+; Nicotinamide ribonucleotide; Glycerol; Phosphate; D-glucose-6-phosphate; L-Methionine; Citrate; Zn2+; Palmitate; L-Histidine; Deoxycytidine; Sucrose; Dulcose; Spermidine; L-Serine; PAN; Acetate; Ferrichrome; D-Methionine; L-Aspartate; N-Acetyl-D-glucosamine; L-Alanine; Gly-Cys; Ursin; Putrescine; XAN; Phenylpropanoate; L-Arabinose; Amylotriose; fe3; Sorbitol; Heme; D-Alanine; Mg; D-Mannose; Fe2+; BET; L-Tryptophan; Formate; Sulfate; Myristic acid; Mn2+; Co2+; L-Methionine S-oxide; Hg2+; D-Malate; D-Glucose; Fe(III)dicitrate; TRHL; D-Ribose; HYXN; H2S2O3; Maltohexaose; L-Tyrosine; L-Isoleucine; O2; Vitamin B12; Choline; Uracil; L-Glutamine; L-Valine; ocdca; Methanol; Thiamin; L-Phenylalanine; L-Malate; L-Fucose 1-phosphate; D-mannose-6-phosphate; Adenine; tungstate; L-Cystine; Chitobiose; Calomide; Ala-Ala; Cl-; Enterobactin; Fe-enterochlin; CO2; Methane; H2; H2O; L-Threonine; Niacin; Glycine; L-Cysteine; S-Adenosyl-L-methionine; L-Asparagine; Pyridoxal; Folate; Riboflavin; BIOT.

Boundary reactions, cytosol_0, both ways: 4-5-dihydroxy-2-3-pentanedione; S-Adenosyl-4-methylthio-2-oxobutanoate; Biomass.